L-arginine biosynthesis in Sphingomonas turrisvirgatae

Class: Amino-acid biosynthesis. Proteins placed by automatic annotation (unreviewed entries).

Sub-pathway: N(2)-acetyl-L-ornithine from L-glutamate
Step 1 of 4: amino-acid N-acetyltransferase (EC 2.3.1.1); glutamate N-acetyltransferase (EC 2.3.1.35). Genes: argJ (BFL28_18475, A0A1E3LUA1)
  L-glutamate + acetyl-CoA = N-acetyl-L-glutamate + CoA + H(+) [RHEA:24292]
  N(2)-acetyl-L-ornithine + L-glutamate = N-acetyl-L-glutamate + L-ornithine [RHEA:15349]
Step 2 of 4: acetylglutamate kinase (EC 2.7.2.8). Genes: argB (BFL28_15240, A0A1E3LWM6)
  N-acetyl-L-glutamate + ATP = N-acetyl-L-glutamyl 5-phosphate + ADP [RHEA:14629]
Step 3 of 4: N-acetyl-gamma-glutamyl-phosphate reductase (EC 1.2.1.38). Genes: argC (BFL28_06495, A0A1E3LT34)
  N-acetyl-L-glutamate 5-semialdehyde + phosphate + NADP(+) = N-acetyl-L-glutamyl 5-phosphate + NADPH + H(+) [RHEA:21588]
Step 4 of 4: acetylornithine transaminase (EC 2.6.1.11). Genes: argD (BFL28_04155, A0A1E3LT20)
  N(2)-acetyl-L-ornithine + 2-oxoglutarate = N-acetyl-L-glutamate 5-semialdehyde + L-glutamate [RHEA:18049]

Sub-pathway: carbamoyl phosphate from bicarbonate
Step 1 of 1: carbamoyl-phosphate synthase (glutamine-hydrolyzing) (EC 6.3.5.5). Genes: carA (BFL28_00230, A0A1E3LXJ4)
  hydrogencarbonate + L-glutamine + 2 ATP + H2O = carbamoyl phosphate + L-glutamate + 2 ADP + phosphate + 2 H(+) [RHEA:18633]
  L-glutamine + H2O = L-glutamate + NH4(+) [RHEA:15889]
Step 1 of 1: carbamoyl-phosphate synthase (glutamine-hydrolyzing) (EC 6.3.5.5); carbamoyl-phosphate synthase (ammonia) (EC 6.3.4.16). Genes: carB (BFL28_00225, A0A1E3LXP4)
  hydrogencarbonate + L-glutamine + 2 ATP + H2O = carbamoyl phosphate + L-glutamate + 2 ADP + phosphate + 2 H(+) [RHEA:18633]
  hydrogencarbonate + NH4(+) + 2 ATP = carbamoyl phosphate + 2 ADP + phosphate + 2 H(+) [RHEA:18029]

Sub-pathway: L-arginine from L-ornithine and carbamoyl phosphate
Step 2 of 3: argininosuccinate synthase (EC 6.3.4.5). Genes: argG (BFL28_08365, A0A1E3M0X1)
  L-citrulline + L-aspartate + ATP = 2-(N(omega)-L-arginino)succinate + AMP + diphosphate + H(+) [RHEA:10932]
Step 3 of 3: argininosuccinate lyase (EC 4.3.2.1). Genes: argH (BFL28_16880, A0A1E3LV54)
  2-(N(omega)-L-arginino)succinate = fumarate + L-arginine [RHEA:24020]
